beta-Alanine metabolism - Polynucleobacter paludilacus
KEGG pathway ppal00410
Organism: Polynucleobacter paludilacus (Prokaryotes > Bacteria > Betaproteobacteria > Polynucleobacter)
Derived from the reference map by orthology, which does not show that the pathway is active here.
Class: Metabolism > Metabolism of other amino acids

Reactions:
* Propenoyl-CoA <=> 3-Hydroxypropionyl-CoA. 3-Hydroxypropionyl-CoA <=> Propenoyl-CoA + H2O (R03045, EC 4.2.1.17). Catalysed by enoyl-CoA hydratase: AOC06_00800.
* 3-Oxopropanoate => Acetyl-CoA. 3-Oxopropanoate + CoA + NAD+ <=> Acetyl-CoA + CO2 + NADH + H+ (R00705, EC 1.2.1.18, 1.2.1.27). Catalysed by malonate-semialdehyde dehydrogenase (acetylating) / methylmalonate-semialdehyde dehydrogenase: AOC06_05450.
* 3-Oxopropanoate => Acetyl-CoA. 3-Oxopropanoate + CoA + NADP+ <=> Acetyl-CoA + CO2 + NADPH + H+ (R00706, EC 1.2.1.18). Catalysed by malonate-semialdehyde dehydrogenase (acetylating) / methylmalonate-semialdehyde dehydrogenase: AOC06_05450.
* beta-Alanine => Pantothenate. ATP + (R)-Pantoate + beta-Alanine <=> AMP + Diphosphate + Pantothenate (R02473, EC 6.3.2.1). Catalysed by pantoate--beta-alanine ligase: AOC06_02450.
* L-Aspartate => beta-Alanine. L-Aspartate <=> beta-Alanine + CO2 (R00489, EC 4.1.1.11). Catalysed by aspartate 1-decarboxylase: AOC06_02695.
* Malonyl-CoA => Acetyl-CoA. Malonyl-CoA <=> Acetyl-CoA + CO2 (R00233, EC 4.1.1.9). Catalysed by malonyl-CoA decarboxylase: AOC06_02375.
